Myo-inositol degradation into D-glucuronate in Gossypium lobatum

Class: Polyol metabolism. Proteins placed by automatic annotation (unreviewed entries).

Sub-pathway: D-glucuronate from myo-inositol
Step 1 of 1: inositol oxygenase (EC 1.13.99.1). Genes: Golob_008296 (A0A7J8MF95), Golob_008695 (A0A7J8MG80), Golob_010250 (A0A7J8MKV4)
  myo-inositol + O2 = D-glucuronate + H2O + H(+) [RHEA:23696]
